Lelliottia_amnigena_S34_bc34__testmultiplegenomes_RAST_fbamodel_SEED_model (TheMEMOLab/SalmonMicrobialGenomeAtlas_SMGA): Transport (part 3 of 3)
Organism: Lelliottia amnigena
207 reactions and 497 genes.
The model file names no subsystems; reactions are grouped by the subsystem or pathway that their identifiers have in BiGG, VMH, KEGG or MetaCyc, so a group may be only a fragment of its pathway.

128. ATP phosphohydrolase polar amino acid importing (rxn05154_c0), EC 3.6.3.21, 3.A.1.3.-
   H2O [cytosol_0] + ATP [cytosol_0] + L-Arginine [extracellular_0] -> ADP [cytosol_0] + Phosphate [cytosol_0] + L-Arginine [cytosol_0] + H+ [cytosol_0]
   Genes: Lelliottia_amnigena_S34_bc34__testmultiplegenomes.RAST.CDS.494 or (Lelliottia_amnigena_S34_bc34__testmultiplegenomes.RAST.CDS.496 or Lelliottia_amnigena_S34_bc34__testmultiplegenomes.RAST.CDS.497) or (Lelliottia_amnigena_S34_bc34__testmultiplegenomes.RAST.CDS.492 or Lelliottia_amnigena_S34_bc34__testmultiplegenomes.RAST.CDS.493) or Lelliottia_amnigena_S34_bc34__testmultiplegenomes.RAST.CDS.495 or Lelliottia_amnigena_S34_bc34__testmultiplegenomes.RAST.CDS.491

129. monosaccharide transporting ATPase (rxn05160_c0), EC 3.6.3.17
   H2O [cytosol_0] + ATP [cytosol_0] + D-Ribose [extracellular_0] -> ADP [cytosol_0] + Phosphate [cytosol_0] + H+ [cytosol_0] + D-Ribose [cytosol_0]
   Genes: Lelliottia_amnigena_S34_bc34__testmultiplegenomes.RAST.CDS.4787 or Lelliottia_amnigena_S34_bc34__testmultiplegenomes.RAST.CDS.4786 or Lelliottia_amnigena_S34_bc34__testmultiplegenomes.RAST.CDS.4789 or Lelliottia_amnigena_S34_bc34__testmultiplegenomes.RAST.CDS.4788

130. Hypoxanthine ion-coupled transport (rxn05201_c0)
   H+ [extracellular_0] + HYXN [extracellular_0] <-> H+ [cytosol_0] + HYXN [cytosol_0]
   Genes: Lelliottia_amnigena_S34_bc34__testmultiplegenomes.RAST.CDS.5182

131. sulfoacetate transport via ABC system (rxn05656_c0)
   H2O [cytosol_0] + ATP [cytosol_0] + Sulfoacetate [extracellular_0] -> ADP [cytosol_0] + Phosphate [cytosol_0] + H+ [cytosol_0] + Sulfoacetate [cytosol_0]
   Genes: Lelliottia_amnigena_S34_bc34__testmultiplegenomes.RAST.CDS.594 or Lelliottia_amnigena_S34_bc34__testmultiplegenomes.RAST.CDS.590 or (Lelliottia_amnigena_S34_bc34__testmultiplegenomes.RAST.CDS.589 or Lelliottia_amnigena_S34_bc34__testmultiplegenomes.RAST.CDS.588)

132. thiosulfate transport via ABC system (rxn05176_c0), EC 3.6.3.25, 7.3.2.d
   H2O [cytosol_0] + ATP [cytosol_0] + H2S2O3 [extracellular_0] -> ADP [cytosol_0] + Phosphate [cytosol_0] + H+ [cytosol_0] + H2S2O3 [cytosol_0]
   Genes: Lelliottia_amnigena_S34_bc34__testmultiplegenomes.RAST.CDS.3100 or Lelliottia_amnigena_S34_bc34__testmultiplegenomes.RAST.CDS.3105

133. maltohexaose transport via ABC system (periplasm) (rxn08869_c0)
   H2O [cytosol_0] + ATP [cytosol_0] + Maltohexaose [extracellular_0] -> ADP [cytosol_0] + Phosphate [cytosol_0] + H+ [cytosol_0] + Maltohexaose [cytosol_0]
   Genes: (Lelliottia_amnigena_S34_bc34__testmultiplegenomes.RAST.CDS.5135 or Lelliottia_amnigena_S34_bc34__testmultiplegenomes.RAST.CDS.5133 or Lelliottia_amnigena_S34_bc34__testmultiplegenomes.RAST.CDS.5134) or Lelliottia_amnigena_S34_bc34__testmultiplegenomes.RAST.CDS.5132

134. TYRt6 (rxn05301_c0), EC 2.A.3.1.-
   H+ [extracellular_0] + L-Tyrosine [extracellular_0] <-> H+ [cytosol_0] + L-Tyrosine [cytosol_0]
   Genes: Lelliottia_amnigena_S34_bc34__testmultiplegenomes.RAST.CDS.5697 or Lelliottia_amnigena_S34_bc34__testmultiplegenomes.RAST.CDS.2463

135. potassium transport out via proton antiport (rxn05596_c0), EC 2.A.37.-.-
   H+ [extracellular_0] + K+ [cytosol_0] -> H+ [cytosol_0] + K+ [extracellular_0]
   Genes: Lelliottia_amnigena_S34_bc34__testmultiplegenomes.RAST.CDS.4283 or (Lelliottia_amnigena_S34_bc34__testmultiplegenomes.RAST.CDS.5614 or Lelliottia_amnigena_S34_bc34__testmultiplegenomes.RAST.CDS.5615)

136. ABC type manganese permease complex (rxn05149_c0), EC 3.6.3.35, 3.A.1.15.-, 7.2.2.c
   H2O [cytosol_0] + ATP [cytosol_0] + Mn2+ [extracellular_0] -> ADP [cytosol_0] + Phosphate [cytosol_0] + Mn2+ [cytosol_0] + H+ [cytosol_0]
   Genes: Lelliottia_amnigena_S34_bc34__testmultiplegenomes.RAST.CDS.134 and Lelliottia_amnigena_S34_bc34__testmultiplegenomes.RAST.CDS.136 and Lelliottia_amnigena_S34_bc34__testmultiplegenomes.RAST.CDS.137 and Lelliottia_amnigena_S34_bc34__testmultiplegenomes.RAST.CDS.135

137. Vitamin ABC transport (rxn05187_c0)
   H2O [cytosol_0] + ATP [cytosol_0] + Vitamin B12 [extracellular_0] -> ADP [cytosol_0] + Phosphate [cytosol_0] + H+ [cytosol_0] + Vitamin B12 [cytosol_0]
   Genes: (Lelliottia_amnigena_S34_bc34__testmultiplegenomes.RAST.CDS.5745 or Lelliottia_amnigena_S34_bc34__testmultiplegenomes.RAST.CDS.5746) or Lelliottia_amnigena_S34_bc34__testmultiplegenomes.RAST.CDS.1015 or Lelliottia_amnigena_S34_bc34__testmultiplegenomes.RAST.CDS.1046

138. methanesulfonate transport via ABC system (rxn05621_c0)
   H2O [cytosol_0] + ATP [cytosol_0] + methanesulfonate [extracellular_0] -> ADP [cytosol_0] + Phosphate [cytosol_0] + H+ [cytosol_0] + methanesulfonate [cytosol_0]
   Genes: Lelliottia_amnigena_S34_bc34__testmultiplegenomes.RAST.CDS.594 or Lelliottia_amnigena_S34_bc34__testmultiplegenomes.RAST.CDS.590 or (Lelliottia_amnigena_S34_bc34__testmultiplegenomes.RAST.CDS.588 or Lelliottia_amnigena_S34_bc34__testmultiplegenomes.RAST.CDS.589)

139. Uracil permease (rxn05197_c0), EC 2.A.40.-.-
   H+ [extracellular_0] + Uracil [extracellular_0] <-> H+ [cytosol_0] + Uracil [cytosol_0]
   Genes: Lelliottia_amnigena_S34_bc34__testmultiplegenomes.RAST.CDS.696 or (Lelliottia_amnigena_S34_bc34__testmultiplegenomes.RAST.CDS.3146 or Lelliottia_amnigena_S34_bc34__testmultiplegenomes.RAST.CDS.3147) or (Lelliottia_amnigena_S34_bc34__testmultiplegenomes.RAST.CDS.3147 or Lelliottia_amnigena_S34_bc34__testmultiplegenomes.RAST.CDS.3146)

140. ATP phosphohydrolase polar amino acid importing (rxn05155_c0), EC 3.6.3.21, 7.4.2.1
   H2O [cytosol_0] + ATP [cytosol_0] + L-Glutamine [extracellular_0] -> ADP [cytosol_0] + Phosphate [cytosol_0] + L-Glutamine [cytosol_0] + H+ [cytosol_0]
   Genes: (Lelliottia_amnigena_S34_bc34__testmultiplegenomes.RAST.CDS.420 or Lelliottia_amnigena_S34_bc34__testmultiplegenomes.RAST.CDS.419) or Lelliottia_amnigena_S34_bc34__testmultiplegenomes.RAST.CDS.424 or (Lelliottia_amnigena_S34_bc34__testmultiplegenomes.RAST.CDS.422 or Lelliottia_amnigena_S34_bc34__testmultiplegenomes.RAST.CDS.423)

141. L-glutamine reversible transport via proton symport (rxn09678_c0)
   H+ [extracellular_0] + L-Glutamine [extracellular_0] <-> L-Glutamine [cytosol_0] + H+ [cytosol_0]
   Genes: unknown gene

142. Octadecanoate transport via proton symport (rxn10161_c0)
   H+ [extracellular_0] + ocdca [extracellular_0] <-> H+ [cytosol_0] + ocdca [cytosol_0]
   Genes: Lelliottia_amnigena_S34_bc34__testmultiplegenomes.RAST.CDS.3054 or Lelliottia_amnigena_S34_bc34__testmultiplegenomes.RAST.CDS.1610 or Lelliottia_amnigena_S34_bc34__testmultiplegenomes.RAST.CDS.3055 or Lelliottia_amnigena_S34_bc34__testmultiplegenomes.RAST.CDS.1609

143. Methanol diffusion (rxn10570_c0)
   Methanol [extracellular_0] <-> Methanol [cytosol_0]
   Genes: unknown gene

144. Potassium uptake (rxn05206_c0), EC 1.A.1.-.-
   K+ [cytosol_0] -> K+ [extracellular_0]
   Genes: Lelliottia_amnigena_S34_bc34__testmultiplegenomes.RAST.CDS.417 or Lelliottia_amnigena_S34_bc34__testmultiplegenomes.RAST.CDS.416 or Lelliottia_amnigena_S34_bc34__testmultiplegenomes.RAST.CDS.418

145. thymine transport in/out via proton symport (rxn05659_c0)
   H+ [extracellular_0] + Thymine [extracellular_0] <-> H+ [cytosol_0] + Thymine [cytosol_0]
   Genes: Lelliottia_amnigena_S34_bc34__testmultiplegenomes.RAST.CDS.696

146. Lactose transport via proton symport (periplasm) (rxn08781_c0)
   H+ [extracellular_0] + LACT [extracellular_0] <-> H+ [cytosol_0] + LACT [cytosol_0]
   Genes: Lelliottia_amnigena_S34_bc34__testmultiplegenomes.RAST.CDS.4725

147. L-rhamnose transport via proton symport (rxn05646_c0)
   H+ [extracellular_0] + L-Rhamnose [extracellular_0] <-> H+ [cytosol_0] + L-Rhamnose [cytosol_0]
   Genes: Lelliottia_amnigena_S34_bc34__testmultiplegenomes.RAST.CDS.4711

148. thiamine transport via ABC system (rxn05177_c0), EC 7.6.2.p
   H2O [cytosol_0] + ATP [cytosol_0] + Thiamin [extracellular_0] -> ADP [cytosol_0] + Phosphate [cytosol_0] + H+ [cytosol_0] + Thiamin [cytosol_0]
   Genes: (Lelliottia_amnigena_S34_bc34__testmultiplegenomes.RAST.CDS.5644 or Lelliottia_amnigena_S34_bc34__testmultiplegenomes.RAST.CDS.5643 or Lelliottia_amnigena_S34_bc34__testmultiplegenomes.RAST.CDS.5642) and Lelliottia_amnigena_S34_bc34__testmultiplegenomes.RAST.CDS.5639 and (Lelliottia_amnigena_S34_bc34__testmultiplegenomes.RAST.CDS.5640 or Lelliottia_amnigena_S34_bc34__testmultiplegenomes.RAST.CDS.5641)

149. Thiamine transporter (rxn09657_c0)
   H+ [extracellular_0] + Thiamin [extracellular_0] <-> H+ [cytosol_0] + Thiamin [cytosol_0]
   Genes: unknown gene

150. PHEt6 (rxn05306_c0), EC 2.A.3.1.-
   L-Phenylalanine [extracellular_0] + H+ [extracellular_0] <-> L-Phenylalanine [cytosol_0] + H+ [cytosol_0]
   Genes: Lelliottia_amnigena_S34_bc34__testmultiplegenomes.RAST.CDS.73 and Lelliottia_amnigena_S34_bc34__testmultiplegenomes.RAST.CDS.5697

151. Fucose 1-phosphate transport via phosphate antiport (rxn10188_c0)
   2 Phosphate [cytosol_0] + L-Fucose 1-phosphate [extracellular_0] <-> 2 Phosphate [extracellular_0] + L-Fucose 1-phosphate [cytosol_0]
   Genes: Lelliottia_amnigena_S34_bc34__testmultiplegenomes.RAST.CDS.4869

152. shikimate transport in via proton symport (periplasm) (rxn09256_c0)
   H+ [extracellular_0] + Shikimate [extracellular_0] <-> H+ [cytosol_0] + Shikimate [cytosol_0]
   Genes: Lelliottia_amnigena_S34_bc34__testmultiplegenomes.RAST.CDS.2684

153. adenine transport in via proton symport (rxn05491_c0)
   H+ [extracellular_0] + Adenine [extracellular_0] <-> H+ [cytosol_0] + Adenine [cytosol_0]
   Genes: Lelliottia_amnigena_S34_bc34__testmultiplegenomes.RAST.CDS.4824 or (Lelliottia_amnigena_S34_bc34__testmultiplegenomes.RAST.CDS.3774 or Lelliottia_amnigena_S34_bc34__testmultiplegenomes.RAST.CDS.3773)

154. L-cystine transport via ABC system (rxn10415_c0), EC 3.A.1.3.-
   H2O [cytosol_0] + ATP [cytosol_0] + L-Cystine [extracellular_0] <-> ADP [cytosol_0] + Phosphate [cytosol_0] + H+ [cytosol_0] + L-Cystine [cytosol_0]
   Genes: Lelliottia_amnigena_S34_bc34__testmultiplegenomes.RAST.CDS.2482 or Lelliottia_amnigena_S34_bc34__testmultiplegenomes.RAST.CDS.2485 or (Lelliottia_amnigena_S34_bc34__testmultiplegenomes.RAST.CDS.2481 or Lelliottia_amnigena_S34_bc34__testmultiplegenomes.RAST.CDS.2480)

155. Reduced glutathione via ABC system (periplasm) (rxn08676_c0), EC 7.4.2.i
   H2O [cytosol_0] + ATP [cytosol_0] + GSH [extracellular_0] -> ADP [cytosol_0] + Phosphate [cytosol_0] + GSH [cytosol_0] + H+ [cytosol_0]
   Genes: (Lelliottia_amnigena_S34_bc34__testmultiplegenomes.RAST.CDS.460 or Lelliottia_amnigena_S34_bc34__testmultiplegenomes.RAST.CDS.459) or Lelliottia_amnigena_S34_bc34__testmultiplegenomes.RAST.CDS.461 or (Lelliottia_amnigena_S34_bc34__testmultiplegenomes.RAST.CDS.455 or Lelliottia_amnigena_S34_bc34__testmultiplegenomes.RAST.CDS.456) or (Lelliottia_amnigena_S34_bc34__testmultiplegenomes.RAST.CDS.457 or Lelliottia_amnigena_S34_bc34__testmultiplegenomes.RAST.CDS.458)

156. Adenosylcobalamin transport via ABC system (periplasm) (rxn08070_c0), EC 3.6.3.33
   H2O [cytosol_0] + ATP [cytosol_0] + Calomide [extracellular_0] -> ADP [cytosol_0] + Phosphate [cytosol_0] + H+ [cytosol_0] + Calomide [cytosol_0]
   Genes: Lelliottia_amnigena_S34_bc34__testmultiplegenomes.RAST.CDS.1015 or (Lelliottia_amnigena_S34_bc34__testmultiplegenomes.RAST.CDS.5746 or Lelliottia_amnigena_S34_bc34__testmultiplegenomes.RAST.CDS.5745) or Lelliottia_amnigena_S34_bc34__testmultiplegenomes.RAST.CDS.1046

157. D-alanyl-D-alanine (DalaDala) transport via ABC system (periplasm) (rxn08098_c0), EC 3.6.3.23
   H2O [cytosol_0] + ATP [cytosol_0] + Ala-Ala [extracellular_0] -> ADP [cytosol_0] + Phosphate [cytosol_0] + H+ [cytosol_0] + Ala-Ala [cytosol_0]
   Genes: (Lelliottia_amnigena_S34_bc34__testmultiplegenomes.RAST.CDS.5065 or Lelliottia_amnigena_S34_bc34__testmultiplegenomes.RAST.CDS.5064) or Lelliottia_amnigena_S34_bc34__testmultiplegenomes.RAST.CDS.5067 or Lelliottia_amnigena_S34_bc34__testmultiplegenomes.RAST.CDS.5062 or Lelliottia_amnigena_S34_bc34__testmultiplegenomes.RAST.CDS.5063 or Lelliottia_amnigena_S34_bc34__testmultiplegenomes.RAST.CDS.5066

158. Chlorideproton antiport (rxn08233_c0)
   H+ [extracellular_0] + 2 Cl- [cytosol_0] -> H+ [cytosol_0] + 2 Cl- [extracellular_0]
   Genes: Lelliottia_amnigena_S34_bc34__testmultiplegenomes.RAST.CDS.5741 or Lelliottia_amnigena_S34_bc34__testmultiplegenomes.RAST.CDS.5742

159. Transport of 4 hydroxybenzoate (rxn29120_c0)
   H+ [extracellular_0] + 4-Hydroxybenzoate [cytosol_0] <-> H+ [cytosol_0] + 4-Hydroxybenzoate [extracellular_0]
   Genes: Lelliottia_amnigena_S34_bc34__testmultiplegenomes.RAST.CDS.4177 or (Lelliottia_amnigena_S34_bc34__testmultiplegenomes.RAST.CDS.4175 or Lelliottia_amnigena_S34_bc34__testmultiplegenomes.RAST.CDS.4176 or Lelliottia_amnigena_S34_bc34__testmultiplegenomes.RAST.CDS.4174 or Lelliottia_amnigena_S34_bc34__testmultiplegenomes.RAST.CDS.4173 or Lelliottia_amnigena_S34_bc34__testmultiplegenomes.RAST.CDS.4172)

160. enterochelin transport (secretion) (rxn08508_c0)
   H+ [extracellular_0] + Enterobactin [cytosol_0] <-> H+ [cytosol_0] + Enterobactin [extracellular_0]
   Genes: Lelliottia_amnigena_S34_bc34__testmultiplegenomes.RAST.CDS.151

161. Nicotinate transport Plasma membrane (rxn05310_c0)
   Niacin [extracellular_0] <-> Niacin [cytosol_0]
   Genes: unknown gene

162. Heme transport via ABC system (rxn05148_c0)
   Heme [extracellular_0] + H2O [cytosol_0] + ATP [cytosol_0] <-> ADP [cytosol_0] + H+ [cytosol_0] + Heme [cytosol_0] + Phosphate [cytosol_0]
   Genes: unknown gene

163. Pyridoxal transport (rxn12666_c0)
   Pyridoxal [extracellular_0] <-> Pyridoxal [cytosol_0]
   Genes: unknown gene

164. folate transport via proton simport (rxn05255_c0)
   Folate [extracellular_0] + H+ [extracellular_0] <-> Folate [cytosol_0] + H+ [cytosol_0]
   Genes: unknown gene

165. riboflavin transport in via proton symport (rxn05645_c0)
   Riboflavin [extracellular_0] + H+ [extracellular_0] <-> Riboflavin [cytosol_0] + H+ [cytosol_0]
   Genes: unknown gene

166. Biotin uptake (rxn09693_c0)
   BIOT [extracellular_0] + H+ [extracellular_0] <-> H+ [cytosol_0] + BIOT [cytosol_0]
   Genes: unknown gene

167. S adenosylmethionine permease SAM3 (rxn09696_c0)
   S-Adenosyl-L-methionine [extracellular_0] + H+ [extracellular_0] <-> S-Adenosyl-L-methionine [cytosol_0] + H+ [cytosol_0]
   Genes: unknown gene

168. L-cysteine reversible transport via proton symport (rxn09690_c0)
   H+ [extracellular_0] + L-Cysteine [extracellular_0] <-> H+ [cytosol_0] + L-Cysteine [cytosol_0]
   Genes: unknown gene

169. Copper transporting ATPase (rxn05528_c0), EC 3.6.3.-, 3.6.3.4, 3.A.3.-.-
   H2O [cytosol_0] + ATP [cytosol_0] + Cu2+ [cytosol_0] -> ADP [cytosol_0] + Phosphate [cytosol_0] + Cu2+ [extracellular_0] + H+ [cytosol_0]
   Genes: Lelliottia_amnigena_S34_bc34__testmultiplegenomes.RAST.CDS.6029 or Lelliottia_amnigena_S34_bc34__testmultiplegenomes.RAST.CDS.4450 or Lelliottia_amnigena_S34_bc34__testmultiplegenomes.RAST.CDS.4452 or Lelliottia_amnigena_S34_bc34__testmultiplegenomes.RAST.CDS.6030 or Lelliottia_amnigena_S34_bc34__testmultiplegenomes.RAST.CDS.4451

170. Copper transport via ABC system (rxn10481_c0)
   H2O [cytosol_0] + ATP [cytosol_0] + Cu2+ [extracellular_0] -> ADP [cytosol_0] + Phosphate [cytosol_0] + Cu2+ [cytosol_0] + H+ [cytosol_0]
   Genes: Lelliottia_amnigena_S34_bc34__testmultiplegenomes.RAST.CDS.4451 or Lelliottia_amnigena_S34_bc34__testmultiplegenomes.RAST.CDS.6030 or Lelliottia_amnigena_S34_bc34__testmultiplegenomes.RAST.CDS.6029 or Lelliottia_amnigena_S34_bc34__testmultiplegenomes.RAST.CDS.4450 or Lelliottia_amnigena_S34_bc34__testmultiplegenomes.RAST.CDS.4452

171. Transport of succinate extracellular (rxn05654_c0), EC 2.A.56.-.-
   Succinate [extracellular_0] + H+ [extracellular_0] <-> Succinate [cytosol_0] + H+ [cytosol_0]
   Genes: Lelliottia_amnigena_S34_bc34__testmultiplegenomes.RAST.CDS.4515 or Lelliottia_amnigena_S34_bc34__testmultiplegenomes.RAST.CDS.5588 or Lelliottia_amnigena_S34_bc34__testmultiplegenomes.RAST.CDS.199 or Lelliottia_amnigena_S34_bc34__testmultiplegenomes.RAST.CDS.2451 or Lelliottia_amnigena_S34_bc34__testmultiplegenomes.RAST.CDS.4456 or (Lelliottia_amnigena_S34_bc34__testmultiplegenomes.RAST.CDS.5257 or Lelliottia_amnigena_S34_bc34__testmultiplegenomes.RAST.CDS.5259 or Lelliottia_amnigena_S34_bc34__testmultiplegenomes.RAST.CDS.5258)

172. Citrate transport via succinate antiport (periplasm) (rxn08216_c0)
   Succinate [cytosol_0] + Citrate [extracellular_0] <-> Succinate [extracellular_0] + Citrate [cytosol_0]
   Genes: Lelliottia_amnigena_S34_bc34__testmultiplegenomes.RAST.CDS.2558

173. Succintate transport via proton symport (3 H) (rxn10157_c0)
   Succinate [extracellular_0] + 3 H+ [extracellular_0] -> Succinate [cytosol_0] + 3 H+ [cytosol_0]
   Genes: Lelliottia_amnigena_S34_bc34__testmultiplegenomes.RAST.CDS.2451 or (Lelliottia_amnigena_S34_bc34__testmultiplegenomes.RAST.CDS.5258 or Lelliottia_amnigena_S34_bc34__testmultiplegenomes.RAST.CDS.5259 or Lelliottia_amnigena_S34_bc34__testmultiplegenomes.RAST.CDS.5257)

174. Na plus Proline L symporter (rxn05221_c0)
   L-Proline [extracellular_0] + Na+ [extracellular_0] <-> L-Proline [cytosol_0] + Na+ [cytosol_0]
   Genes: Lelliottia_amnigena_S34_bc34__testmultiplegenomes.RAST.CDS.712

175. L-proline transport via diffusion (extracellular to periplasm) (rxn09193_c0)
   L-Proline [cytosol_0] -> L-Proline [extracellular_0]
   Genes: Lelliottia_amnigena_S34_bc34__testmultiplegenomes.RAST.CDS.5238 or Lelliottia_amnigena_S34_bc34__testmultiplegenomes.RAST.CDS.5582 or Lelliottia_amnigena_S34_bc34__testmultiplegenomes.RAST.CDS.5237

176. nonpolar amino acid transporting ATPase (rxn05165_c0), EC 3.6.3.22
   H2O [cytosol_0] + ATP [cytosol_0] + L-Proline [extracellular_0] -> ADP [cytosol_0] + Phosphate [cytosol_0] + H+ [cytosol_0] + L-Proline [cytosol_0]
   Genes: Lelliottia_amnigena_S34_bc34__testmultiplegenomes.RAST.CDS.3462 or (Lelliottia_amnigena_S34_bc34__testmultiplegenomes.RAST.CDS.3464 or Lelliottia_amnigena_S34_bc34__testmultiplegenomes.RAST.CDS.3463 or Lelliottia_amnigena_S34_bc34__testmultiplegenomes.RAST.CDS.3465) or Lelliottia_amnigena_S34_bc34__testmultiplegenomes.RAST.CDS.3466

177. L-proline transport in via proton symport (rxn05638_c0)
   H+ [cytosol_0] + L-Proline [cytosol_0] -> H+ [extracellular_0] + L-Proline [extracellular_0]
   Genes: (Lelliottia_amnigena_S34_bc34__testmultiplegenomes.RAST.CDS.5237 or Lelliottia_amnigena_S34_bc34__testmultiplegenomes.RAST.CDS.5582 or Lelliottia_amnigena_S34_bc34__testmultiplegenomes.RAST.CDS.5238) or Lelliottia_amnigena_S34_bc34__testmultiplegenomes.RAST.CDS.5906

178. Na plus glutamate symport (rxn05298_c0)
   L-Glutamate [extracellular_0] + Na+ [extracellular_0] <-> L-Glutamate [cytosol_0] + Na+ [cytosol_0]
   Genes: Lelliottia_amnigena_S34_bc34__testmultiplegenomes.RAST.CDS.4492

179. GLUt2 (rxn05297_c0)
   L-Glutamate [cytosol_0] + H+ [cytosol_0] -> L-Glutamate [extracellular_0] + H+ [extracellular_0]
   Genes: Lelliottia_amnigena_S34_bc34__testmultiplegenomes.RAST.CDS.5194 or Lelliottia_amnigena_S34_bc34__testmultiplegenomes.RAST.CDS.5194

180. ATP phosphohydrolase polar amino acid importing (rxn05146_c0), EC 3.6.3.21
   H2O [cytosol_0] + ATP [cytosol_0] + L-Glutamate [extracellular_0] -> ADP [cytosol_0] + Phosphate [cytosol_0] + L-Glutamate [cytosol_0] + H+ [cytosol_0]
   Genes: (Lelliottia_amnigena_S34_bc34__testmultiplegenomes.RAST.CDS.240 or Lelliottia_amnigena_S34_bc34__testmultiplegenomes.RAST.CDS.239) or Lelliottia_amnigena_S34_bc34__testmultiplegenomes.RAST.CDS.243 or (Lelliottia_amnigena_S34_bc34__testmultiplegenomes.RAST.CDS.241 or Lelliottia_amnigena_S34_bc34__testmultiplegenomes.RAST.CDS.242) or (Lelliottia_amnigena_S34_bc34__testmultiplegenomes.RAST.CDS.245 or Lelliottia_amnigena_S34_bc34__testmultiplegenomes.RAST.CDS.244)

181. nonpolar amino acid transporting ATPase (rxn05161_c0), EC 3.6.3.22
   H2O [cytosol_0] + ATP [cytosol_0] + L-Leucine [extracellular_0] -> ADP [cytosol_0] + Phosphate [cytosol_0] + H+ [cytosol_0] + L-Leucine [cytosol_0]
   Genes: (Lelliottia_amnigena_S34_bc34__testmultiplegenomes.RAST.CDS.4422 or Lelliottia_amnigena_S34_bc34__testmultiplegenomes.RAST.CDS.4423) or (Lelliottia_amnigena_S34_bc34__testmultiplegenomes.RAST.CDS.4421 or Lelliottia_amnigena_S34_bc34__testmultiplegenomes.RAST.CDS.4420) or (Lelliottia_amnigena_S34_bc34__testmultiplegenomes.RAST.CDS.4431 or Lelliottia_amnigena_S34_bc34__testmultiplegenomes.RAST.CDS.4430) or (Lelliottia_amnigena_S34_bc34__testmultiplegenomes.RAST.CDS.1635 or Lelliottia_amnigena_S34_bc34__testmultiplegenomes.RAST.CDS.1636 or Lelliottia_amnigena_S34_bc34__testmultiplegenomes.RAST.CDS.1648) or (Lelliottia_amnigena_S34_bc34__testmultiplegenomes.RAST.CDS.4427 or Lelliottia_amnigena_S34_bc34__testmultiplegenomes.RAST.CDS.4426) or (Lelliottia_amnigena_S34_bc34__testmultiplegenomes.RAST.CDS.4424 or Lelliottia_amnigena_S34_bc34__testmultiplegenomes.RAST.CDS.4425) or Lelliottia_amnigena_S34_bc34__testmultiplegenomes.RAST.CDS.4419

182. L-leucine transport in via proton antiport (vacuolar) (rxn13339_c0)
   H+ [extracellular_0] + L-Leucine [cytosol_0] <-> H+ [cytosol_0] + L-Leucine [extracellular_0]
   Genes: Lelliottia_amnigena_S34_bc34__testmultiplegenomes.RAST.CDS.5266 or Lelliottia_amnigena_S34_bc34__testmultiplegenomes.RAST.CDS.5265

183. Branched chain amino acid:H+ symporter (Leucine) (rxn05243_c0)
   H+ [extracellular_0] + L-Leucine [extracellular_0] -> H+ [cytosol_0] + L-Leucine [cytosol_0]
   Genes: unknown gene

184. nonpolar amino acid transporting ATPase (rxn05219_c0), EC 3.6.3.22
   H2O [cytosol_0] + ATP [cytosol_0] + L-Methionine [extracellular_0] -> ADP [cytosol_0] + Phosphate [cytosol_0] + L-Methionine [cytosol_0] + H+ [cytosol_0]
   Genes: ((Lelliottia_amnigena_S34_bc34__testmultiplegenomes.RAST.CDS.7 or Lelliottia_amnigena_S34_bc34__testmultiplegenomes.RAST.CDS.1101 or Lelliottia_amnigena_S34_bc34__testmultiplegenomes.RAST.CDS.5789 or Lelliottia_amnigena_S34_bc34__testmultiplegenomes.RAST.CDS.6 or Lelliottia_amnigena_S34_bc34__testmultiplegenomes.RAST.CDS.1102) and (Lelliottia_amnigena_S34_bc34__testmultiplegenomes.RAST.CDS.1100 or Lelliottia_amnigena_S34_bc34__testmultiplegenomes.RAST.CDS.11 or Lelliottia_amnigena_S34_bc34__testmultiplegenomes.RAST.CDS.12 or Lelliottia_amnigena_S34_bc34__testmultiplegenomes.RAST.CDS.5790)) or (Lelliottia_amnigena_S34_bc34__testmultiplegenomes.RAST.CDS.8 or Lelliottia_amnigena_S34_bc34__testmultiplegenomes.RAST.CDS.1099 or Lelliottia_amnigena_S34_bc34__testmultiplegenomes.RAST.CDS.9 or Lelliottia_amnigena_S34_bc34__testmultiplegenomes.RAST.CDS.5791 or Lelliottia_amnigena_S34_bc34__testmultiplegenomes.RAST.CDS.10)

185. L-methionine transport out via proton antiport (rxn05615_c0)
   L-Methionine [cytosol_0] + H+ [extracellular_0] <-> L-Methionine [extracellular_0] + H+ [cytosol_0]
   Genes: Lelliottia_amnigena_S34_bc34__testmultiplegenomes.RAST.CDS.5266 or Lelliottia_amnigena_S34_bc34__testmultiplegenomes.RAST.CDS.5265

186. L-methionine reversible transport via proton symport (rxn09672_c0)
   L-Methionine [extracellular_0] + H+ [extracellular_0] -> L-Methionine [cytosol_0] + H+ [cytosol_0]
   Genes: unknown gene

187. zinc transport via ABC system (rxn05150_c0), EC 3.A.1.15.-, 7.2.2.s
   H2O [cytosol_0] + ATP [cytosol_0] + Zn2+ [extracellular_0] -> ADP [cytosol_0] + Phosphate [cytosol_0] + Zn2+ [cytosol_0] + H+ [cytosol_0]
   Genes: (Lelliottia_amnigena_S34_bc34__testmultiplegenomes.RAST.CDS.3488 or Lelliottia_amnigena_S34_bc34__testmultiplegenomes.RAST.CDS.2372 or Lelliottia_amnigena_S34_bc34__testmultiplegenomes.RAST.CDS.3489) or (Lelliottia_amnigena_S34_bc34__testmultiplegenomes.RAST.CDS.2375 or Lelliottia_amnigena_S34_bc34__testmultiplegenomes.RAST.CDS.3490) or (Lelliottia_amnigena_S34_bc34__testmultiplegenomes.RAST.CDS.3491 or Lelliottia_amnigena_S34_bc34__testmultiplegenomes.RAST.CDS.2373 or Lelliottia_amnigena_S34_bc34__testmultiplegenomes.RAST.CDS.3492 or Lelliottia_amnigena_S34_bc34__testmultiplegenomes.RAST.CDS.2374)

188. ZN2t4 (rxn05315_c0)
   Zn2+ [cytosol_0] + H+ [extracellular_0] + K+ [extracellular_0] <-> Zn2+ [extracellular_0] + H+ [cytosol_0] + K+ [cytosol_0]
   Genes: Lelliottia_amnigena_S34_bc34__testmultiplegenomes.RAST.CDS.329

189. spermidine transport via ABC system (rxn05175_c0), EC 3.6.3.31
   H2O [cytosol_0] + ATP [cytosol_0] + Spermidine [extracellular_0] -> ADP [cytosol_0] + Phosphate [cytosol_0] + H+ [cytosol_0] + Spermidine [cytosol_0]
   Genes: (Lelliottia_amnigena_S34_bc34__testmultiplegenomes.RAST.CDS.483 and Lelliottia_amnigena_S34_bc34__testmultiplegenomes.RAST.CDS.484 and Lelliottia_amnigena_S34_bc34__testmultiplegenomes.RAST.CDS.482) or Lelliottia_amnigena_S34_bc34__testmultiplegenomes.RAST.CDS.868 or Lelliottia_amnigena_S34_bc34__testmultiplegenomes.RAST.CDS.867 or (Lelliottia_amnigena_S34_bc34__testmultiplegenomes.RAST.CDS.871 or Lelliottia_amnigena_S34_bc34__testmultiplegenomes.RAST.CDS.870) or Lelliottia_amnigena_S34_bc34__testmultiplegenomes.RAST.CDS.869

190. spermidine transport in via proton antiport (rxn05652_c0)
   H+ [extracellular_0] + Spermidine [cytosol_0] <-> H+ [cytosol_0] + Spermidine [extracellular_0]
   Genes: Lelliottia_amnigena_S34_bc34__testmultiplegenomes.RAST.CDS.1396 or Lelliottia_amnigena_S34_bc34__testmultiplegenomes.RAST.CDS.1397

191. Pantothenate sodium symporter (periplasm) (rxn09165_c0)
   PAN [extracellular_0] + Na+ [extracellular_0] <-> PAN [cytosol_0] + Na+ [cytosol_0]
   Genes: Lelliottia_amnigena_S34_bc34__testmultiplegenomes.RAST.CDS.4199

192. Pantothenate reversible transport via proton symport (rxn05308_c0)
   PAN [cytosol_0] + H+ [cytosol_0] -> H+ [extracellular_0] + PAN [extracellular_0]
   Genes: unknown gene

193. ATP phosphohydrolase polar amino acid importing (rxn05151_c0), EC 3.6.3.21
   H2O [cytosol_0] + ATP [cytosol_0] + L-Lysine [extracellular_0] -> ADP [cytosol_0] + Phosphate [cytosol_0] + L-Lysine [cytosol_0] + H+ [cytosol_0]
   Genes: Lelliottia_amnigena_S34_bc34__testmultiplegenomes.RAST.CDS.3017 or Lelliottia_amnigena_S34_bc34__testmultiplegenomes.RAST.CDS.3015 or Lelliottia_amnigena_S34_bc34__testmultiplegenomes.RAST.CDS.3016 or Lelliottia_amnigena_S34_bc34__testmultiplegenomes.RAST.CDS.3013 or Lelliottia_amnigena_S34_bc34__testmultiplegenomes.RAST.CDS.3014

194. L-lysine transport in via proton symport (periplasm) (rxn08854_c0)
   L-Lysine [extracellular_0] + H+ [extracellular_0] <-> L-Lysine [cytosol_0] + H+ [cytosol_0]
   Genes: Lelliottia_amnigena_S34_bc34__testmultiplegenomes.RAST.CDS.2871 or Lelliottia_amnigena_S34_bc34__testmultiplegenomes.RAST.CDS.2870 or Lelliottia_amnigena_S34_bc34__testmultiplegenomes.RAST.CDS.2872

195. L lysine transport out via proton antiport reversible (rxn05305_c0)
   L-Lysine [cytosol_0] + H+ [extracellular_0] -> L-Lysine [extracellular_0] + H+ [cytosol_0]
   Genes: Lelliottia_amnigena_S34_bc34__testmultiplegenomes.RAST.CDS.5252

196. Mg2 plus importing ATPase (rxn08924_c0), EC 3.6.3.2, 7.2.2.m
   H2O [cytosol_0] + ATP [cytosol_0] + Mg [extracellular_0] -> ADP [cytosol_0] + Phosphate [cytosol_0] + H+ [cytosol_0] + Mg [cytosol_0]
   Genes: unknown gene

197. magnesium transport in/out via permease (no H+) (rxn05616_c0), EC 1.A.35.-.-
   Mg [cytosol_0] <-> Mg [extracellular_0]
   Genes: Lelliottia_amnigena_S34_bc34__testmultiplegenomes.RAST.CDS.4600

198. Na+/malate symporter (rxn05207_c0)
   L-Malate [extracellular_0] + Na+ [extracellular_0] <-> L-Malate [cytosol_0] + Na+ [cytosol_0]
   Genes: Lelliottia_amnigena_S34_bc34__testmultiplegenomes.RAST.CDS.2556

199. Maltose permease MAL31 (rxn05605_c0), EC 2.A.56.-.-
   H+ [cytosol_0] + L-Malate [cytosol_0] -> H+ [extracellular_0] + L-Malate [extracellular_0]
   Genes: Lelliottia_amnigena_S34_bc34__testmultiplegenomes.RAST.CDS.2451 or Lelliottia_amnigena_S34_bc34__testmultiplegenomes.RAST.CDS.2556 or (Lelliottia_amnigena_S34_bc34__testmultiplegenomes.RAST.CDS.5257 or Lelliottia_amnigena_S34_bc34__testmultiplegenomes.RAST.CDS.5259 or Lelliottia_amnigena_S34_bc34__testmultiplegenomes.RAST.CDS.5258)

200. Cobalt-ABC transport (rxn05166_c0)
   H2O [cytosol_0] + ATP [cytosol_0] + Co2+ [extracellular_0] -> ADP [cytosol_0] + Phosphate [cytosol_0] + H+ [cytosol_0] + Co2+ [cytosol_0]
   Genes: (Lelliottia_amnigena_S34_bc34__testmultiplegenomes.RAST.CDS.3534 or Lelliottia_amnigena_S34_bc34__testmultiplegenomes.RAST.CDS.3533) or Lelliottia_amnigena_S34_bc34__testmultiplegenomes.RAST.CDS.3535 or Lelliottia_amnigena_S34_bc34__testmultiplegenomes.RAST.CDS.3532

201. cobalt (Co+2) transport via diffusion (extracellular to periplasm) (rxn08241_c0)
   Co2+ [cytosol_0] <-> Co2+ [extracellular_0]
   Genes: Lelliottia_amnigena_S34_bc34__testmultiplegenomes.RAST.CDS.4600

202. nonpolar amino acid transporting ATPase (rxn05179_c0), EC 3.6.3.22
   H2O [cytosol_0] + ATP [cytosol_0] + L-Isoleucine [extracellular_0] -> ADP [cytosol_0] + Phosphate [cytosol_0] + H+ [cytosol_0] + L-Isoleucine [cytosol_0]
   Genes: (Lelliottia_amnigena_S34_bc34__testmultiplegenomes.RAST.CDS.4422 or Lelliottia_amnigena_S34_bc34__testmultiplegenomes.RAST.CDS.4423) or (Lelliottia_amnigena_S34_bc34__testmultiplegenomes.RAST.CDS.4421 or Lelliottia_amnigena_S34_bc34__testmultiplegenomes.RAST.CDS.4420) or (Lelliottia_amnigena_S34_bc34__testmultiplegenomes.RAST.CDS.4430 or Lelliottia_amnigena_S34_bc34__testmultiplegenomes.RAST.CDS.4431) or (Lelliottia_amnigena_S34_bc34__testmultiplegenomes.RAST.CDS.4424 or Lelliottia_amnigena_S34_bc34__testmultiplegenomes.RAST.CDS.4425) or (Lelliottia_amnigena_S34_bc34__testmultiplegenomes.RAST.CDS.1635 or Lelliottia_amnigena_S34_bc34__testmultiplegenomes.RAST.CDS.1648 or Lelliottia_amnigena_S34_bc34__testmultiplegenomes.RAST.CDS.1636) or Lelliottia_amnigena_S34_bc34__testmultiplegenomes.RAST.CDS.4419

203. L-isoleucine transport in via proton antiport (vacuolar) (rxn13321_c0)
   H+ [extracellular_0] + L-Isoleucine [cytosol_0] <-> H+ [cytosol_0] + L-Isoleucine [extracellular_0]
   Genes: Lelliottia_amnigena_S34_bc34__testmultiplegenomes.RAST.CDS.5266 or Lelliottia_amnigena_S34_bc34__testmultiplegenomes.RAST.CDS.5265

204. Branched chain amino acid:H+ symporter (Isoleucine) (rxn05244_c0)
   H+ [extracellular_0] + L-Isoleucine [extracellular_0] -> L-Isoleucine [cytosol_0] + H+ [cytosol_0]
   Genes: unknown gene

205. nonpolar amino acid transporting ATPase (rxn05168_c0), EC 3.6.3.22
   H2O [cytosol_0] + ATP [cytosol_0] + L-Valine [extracellular_0] -> ADP [cytosol_0] + Phosphate [cytosol_0] + H+ [cytosol_0] + L-Valine [cytosol_0]
   Genes: (Lelliottia_amnigena_S34_bc34__testmultiplegenomes.RAST.CDS.4423 or Lelliottia_amnigena_S34_bc34__testmultiplegenomes.RAST.CDS.4422) or (Lelliottia_amnigena_S34_bc34__testmultiplegenomes.RAST.CDS.4421 or Lelliottia_amnigena_S34_bc34__testmultiplegenomes.RAST.CDS.4420) or (Lelliottia_amnigena_S34_bc34__testmultiplegenomes.RAST.CDS.4431 or Lelliottia_amnigena_S34_bc34__testmultiplegenomes.RAST.CDS.4430) or (Lelliottia_amnigena_S34_bc34__testmultiplegenomes.RAST.CDS.4424 or Lelliottia_amnigena_S34_bc34__testmultiplegenomes.RAST.CDS.4425) or (Lelliottia_amnigena_S34_bc34__testmultiplegenomes.RAST.CDS.1635 or Lelliottia_amnigena_S34_bc34__testmultiplegenomes.RAST.CDS.1636 or Lelliottia_amnigena_S34_bc34__testmultiplegenomes.RAST.CDS.1648) or Lelliottia_amnigena_S34_bc34__testmultiplegenomes.RAST.CDS.4419

206. L-valine:proton antiport (rxn44043_c0)
   H+ [extracellular_0] + L-Valine [cytosol_0] <-> H+ [cytosol_0] + L-Valine [extracellular_0]
   Genes: Lelliottia_amnigena_S34_bc34__testmultiplegenomes.RAST.CDS.5266 or Lelliottia_amnigena_S34_bc34__testmultiplegenomes.RAST.CDS.5265

207. L-valine transport in via proton symport (rxn05669_c0)
   L-Valine [extracellular_0] + H+ [extracellular_0] -> H+ [cytosol_0] + L-Valine [cytosol_0]
   Genes: unknown gene